Amino sugar and nucleotide sugar metabolism in unclassified Holdemanella (metagenomic species pangenome msp_1240)
Subsystem of Gut microbiome atlas model msp_1240, a genome-scale metabolic model of unclassified Holdemanella (metagenomic species pangenome msp_1240). It holds 13 reactions.
The model file names no subsystems; reactions are grouped by the subsystem or pathway that their identifiers have in BiGG, VMH, KEGG or MetaCyc, so a group may be only a fragment of its pathway.

reaction | equation | compartment | EC | gene rule | PMID
rxn00016: Hexosaminidase | H2O + Chitobiose -> 2 N-Acetyl-D-glucosamine | cytosol | 3.2.1.52 | - | -
rxn00897: N-Acyl-D-glucosamine 2-epimerase | N-Acetyl-D-glucosamine <-> N-Acetyl-D-mannosamine | cytosol | 5.1.3.8 | - | -
rxn01484: N-Acetyl-D-glucosamine-6-phosphate amidohydrolase | H2O + N-Acetyl-D-glucosamine 6-phosphate -> Acetate + D-Glucosamine phosphate | cytosol | 3.5.1.25 | - | -
rxn00552: D-Glucosamine-6-phosphate ketol-isomerase(deaminating) | H2O + D-Glucosamine phosphate <-> NH3 + D-fructose-6-phosphate | cytosol | 3.5.99.6 | - | -
rxn01485: D-Glucosamine 1-phosphate 1,6-phosphomutase | D-Glucosamine1-phosphate <-> D-Glucosamine phosphate | cytosol | 5.4.2.10, 5.4.2.2 | - | -
rxn03638: Acetyl-CoA:D-glucosamine-1-phosphate N-acetyltransferase | Acetyl-CoA + D-Glucosamine1-phosphate -> CoA + H+ + N-Acetyl-D-glucosamine1-phosphate | cytosol | 2.3.1.157, 2.3.1.4 | - | -
rxn00293: UTP:N-acetyl-alpha-D-glucosamine-1-phosphate uridylyltransferase | UTP + N-Acetyl-D-glucosamine1-phosphate <-> PPi + UDP-N-acetylglucosamine | cytosol | 2.7.7.23 | - | -
rxn00297: UDP-N-acetyl-D-glucosamine 2-epimerase | UDP-N-acetylglucosamine <-> UDP-N-acetyl-D-mannosamine | cytosol | 5.1.3.14 | - | -
rxn01953 | H2O + UDP-N-acetyl-D-mannosamine -> UDP + N-Acetyl-D-mannosamine | cytosol | 3.1.4.-, 5.1.3.14 | - | -
rxn00461: Phosphoenolpyruvate:UDP-N-acetyl-D-glucosamine | UDP-N-acetylglucosamine + Phosphoenolpyruvate <-> Phosphate + H+ + UDP-N-acetylglucosamine enolpyruvate | cytosol | 2.5.1.7 | - | -
rxn02284: UDP-N-acetylmuramate:NADP+ oxidoreductase | NADH + H+ + UDP-N-acetylglucosamine enolpyruvate -> NAD + UDP-MurNAc | cytosol | 1.1.1.158 | - | -
rxn02285: UDP-N-acetylmuramate:NADP+ oxidoreductase | NADPH + H+ + UDP-N-acetylglucosamine enolpyruvate -> NADP + UDP-MurNAc | cytosol | 1.1.1.158 | - | -
rxn07476 | Undecaprenylphosphate + UDP-L-Ara4FN <-> UDP + Undecaprenyl phosphate alpha-L-Ara4FN | cytosol | 2.7.8.- | - | -